NAD biosynthesis in Lonsdalea britannica 477

Genome GCF_003515985.1 (Gammaproteobacteria); 6 of 9 orthologous groups present.

- PncB, Nicotinate phosphoribosyltransferase (COG1488; EC 6.3.4.21): CKQ53_RS12465 (WP_118895039.1, 401 aa)
  5-phospho-alpha-D-ribose 1-diphosphate + nicotinate + ATP + H2O = nicotinate beta-D-ribonucleotide + ADP + phosphate + diphosphate
- NadD, Nicotinate mononucleotide adenylyltransferase (COG1057; EC 2.7.7.18): CKQ53_RS10370 (WP_085652129.1, 219 aa)
  nicotinate beta-D-ribonucleotide + ATP + H(+) = deamido-NAD(+) + diphosphate
- NadE, NAD+ synthase (COG0171; EC 6.3.1.5): CKQ53_RS14665 (WP_118895142.1, 274 aa)
  deamido-NAD(+) + NH4(+) + ATP = AMP + diphosphate + NAD(+) + H(+)
- NadR, Nicotinamide mononucleotide adenylyltransferase (COG1056; EC 2.7.7.1): CKQ53_RS07380 (WP_085653125.1, 414 aa)
  beta-nicotinamide D-ribonucleotide + ATP + H(+) = diphosphate + NAD(+)
- PncC, Nicotinamide mononucleotide deamidase (COG1546; EC 3.5.1.42): CKQ53_RS01175 (WP_085653091.1, 164 aa)
  beta-nicotinamide D-ribonucleotide + H2O = nicotinate beta-D-ribonucleotide + NH4(+)
- NadR3, Ribosylnicotinamide kinase (COG3172; EC 2.7.1.22): CKQ53_RS07380 (WP_085653125.1, 414 aa)
  beta-nicotinamide D-riboside + ATP = beta-nicotinamide D-ribonucleotide + ADP + H(+)
Not found in this genome: NadB (COG0029), NadA (COG0379), NadC (COG0157)
